One subsystem of AGORA2 Fructobacillus pseudoficulneus DSM 15468, a genome-scale metabolic model of Fructobacillus pseudoficulneus DSM 15468, version 2.01: 98 reactions and 68 genes.

1. 1,2 diacylglycerol transport (extracellular to cytoplasm, n-C18:0)
   1,2-Diacyl-sn-glycerol (dioctadecanoyl, n-C18:0) [extracellular space] -> 1,2-Diacyl-sn-glycerol (dioctadecanoyl, n-C18:0) [cytosol]

2. meso-2,6-Diaminoheptanedioate transport via proton symport, reversible
   meso-2,6-Diaminoheptanedioate [extracellular space] + H+ [extracellular space] <-> meso-2,6-Diaminoheptanedioate [cytosol] + H+ [cytosol]

3. 4-Hydroxybenzoate transport via proton symport
   4-hydroxybenzoate [extracellular space] + H+ [extracellular space] <-> 4-hydroxybenzoate [cytosol] + H+ [cytosol]

4. acetate transporter
   Acetate [extracellular space] <-> Acetate [cytosol]

5. L-alanyl-L-aspartate transport via ABC system
   L-alanyl-L-aspartate [extracellular space] + ATP [cytosol] + H2O [cytosol] -> ADP [cytosol] + L-alanyl-L-aspartate [cytosol] + H+ [cytosol] + phosphate [cytosol]
   Genes: (BLW39_RS04395 or BLW39_RS00285) or (BLW39_RS00275 or BLW39_RS04405) or (BLW39_RS04400 or BLW39_RS00290) or BLW39_RS00375 or (BLW39_RS04190 or BLW39_RS00270 or BLW39_RS04415)

6. L-alanyl-L-glutamine transport via ABC system
   L-alanyl-L-glutamine [extracellular space] + ATP [cytosol] + H2O [cytosol] -> ADP [cytosol] + L-alanyl-L-glutamine [cytosol] + H+ [cytosol] + phosphate [cytosol]
   Genes: (BLW39_RS04395 or BLW39_RS00285) or (BLW39_RS00275 or BLW39_RS04405) or (BLW39_RS04400 or BLW39_RS00290) or BLW39_RS00375 or (BLW39_RS04415 or BLW39_RS00270 or BLW39_RS04190)

7. L-alanyl-L-glutamate transport via ABC system
   L-alanyl-L-glutamate [extracellular space] + ATP [cytosol] + H2O [cytosol] -> ADP [cytosol] + L-alanyl-L-glutamate [cytosol] + H+ [cytosol] + phosphate [cytosol]
   Genes: (BLW39_RS04395 or BLW39_RS00285) or (BLW39_RS04405 or BLW39_RS00275) or (BLW39_RS00290 or BLW39_RS04400) or BLW39_RS00375 or (BLW39_RS04415 or BLW39_RS04190 or BLW39_RS00270)

8. L-alanylglycine transport via ABC system
   L-alanylglycine [extracellular space] + ATP [cytosol] + H2O [cytosol] -> ADP [cytosol] + L-alanylglycine [cytosol] + H+ [cytosol] + phosphate [cytosol]
   Genes: (BLW39_RS04395 or BLW39_RS00285) or (BLW39_RS04405 or BLW39_RS00275) or (BLW39_RS04400 or BLW39_RS00290) or BLW39_RS00375 or (BLW39_RS04415 or BLW39_RS04190 or BLW39_RS00270)

9. L-alanyl-L-histidine transport via ABC system
   L-alanyl-L-histidine [extracellular space] + ATP [cytosol] + H2O [cytosol] -> ADP [cytosol] + L-alanyl-L-histidine [cytosol] + H+ [cytosol] + phosphate [cytosol]
   Genes: (BLW39_RS04395 or BLW39_RS00285) or (BLW39_RS04405 or BLW39_RS00275) or (BLW39_RS04400 or BLW39_RS00290) or BLW39_RS00375 or (BLW39_RS00270 or BLW39_RS04190 or BLW39_RS04415)

10. L-alanyl-L-leucine transport via ABC system
   L-alanyl-L-leucine [extracellular space] + ATP [cytosol] + H2O [cytosol] -> ADP [cytosol] + L-alanyl-L-leucine [cytosol] + H+ [cytosol] + phosphate [cytosol]
   Genes: (BLW39_RS00285 or BLW39_RS04395) or (BLW39_RS04405 or BLW39_RS00275) or (BLW39_RS04400 or BLW39_RS00290) or BLW39_RS00375 or (BLW39_RS00270 or BLW39_RS04190 or BLW39_RS04415)

11. L-alanyl-L-threonine transport via ABC system
   L-alanyl-L-threonine [extracellular space] + ATP [cytosol] + H2O [cytosol] -> ADP [cytosol] + L-alanyl-L-threonine [cytosol] + H+ [cytosol] + phosphate [cytosol]
   Genes: (BLW39_RS04395 or BLW39_RS00285) or (BLW39_RS00275 or BLW39_RS04405) or (BLW39_RS00290 or BLW39_RS04400) or BLW39_RS00375 or (BLW39_RS00270 or BLW39_RS04190 or BLW39_RS04415)

12. L arginine transport in via proton symport
   L-arginine [extracellular space] + H+ [extracellular space] -> L-arginine [cytosol] + H+ [cytosol]

13. arsenobetaine transport in via ABC system
   Arsenobetaine [extracellular space] + ATP [cytosol] + H2O [cytosol] -> ADP [cytosol] + Arsenobetaine [cytosol] + H+ [cytosol] + phosphate [cytosol]
   Genes: BLW39_RS06830 and BLW39_RS06835 and BLW39_RS06835

14. L-asparagine reversible transport via proton symport
   L-asparagine [extracellular space] + H+ [extracellular space] <-> L-asparagine [cytosol] + H+ [cytosol]

15. Biotin transport via ABC system
   ATP [cytosol] + Biotin [extracellular space] + H2O [cytosol] -> ADP [cytosol] + Biotin [cytosol] + H+ [cytosol] + phosphate [cytosol]
   Genes: BLW39_RS00525

16. Calcium transport via proton antiport, irreversible
   calcium(2+) [extracellular space] + H+ [cytosol] -> calcium(2+) [cytosol] + H+ [extracellular space]

17. cadmium transport out via ABC system, EC 3.6.3.3, 3.6.3.46
   ATP [cytosol] + Cadmium [cytosol] + H2O [cytosol] -> ADP [cytosol] + Cadmium [extracellular space] + H+ [cytosol] + phosphate [cytosol]
   Genes: BLW39_RS06400 or BLW39_RS04790

18. cadmium transport out via antiport, reversible
   Cadmium [cytosol] + H+ [extracellular space] + potassium [extracellular space] <-> Cadmium [extracellular space] + H+ [cytosol] + potassium [cytosol]
   Genes: BLW39_RS04105

19. potassium transport via uniport reversible (facilitated diffusion)
   potassium [extracellular space] <-> potassium [cytosol]

20. Zinc transport out via antiport
   H+ [extracellular space] + potassium [extracellular space] + Zinc [cytosol] <-> H+ [cytosol] + potassium [cytosol] + Zinc [extracellular space]
   Genes: BLW39_RS04105

21. zinc transport via ABC system, EC 3.6.3.5
   ATP [cytosol] + H2O [cytosol] + Zinc [extracellular space] -> ADP [cytosol] + H+ [cytosol] + phosphate [cytosol] + Zinc [cytosol]
   Genes: BLW39_RS01315 and BLW39_RS06005 and BLW39_RS04655

22. cellobiose transport via PEPPyr PTS
   cellobiose [extracellular space] + Phosphoenolpyruvate [cytosol] -> 6-Phospho-beta-D-glucosyl-(1,4)-D-glucose [cytosol] + Pyruvate [cytosol]
   Genes: BLW39_RS03830 and unknown gene

23. L-cysteinylglycine transport via ABC system
   ATP [cytosol] + L-cysteinylglycine [extracellular space] + H2O [cytosol] -> ADP [cytosol] + L-cysteinylglycine [cytosol] + H+ [cytosol] + phosphate [cytosol]
   Genes: (BLW39_RS04395 or BLW39_RS00285) or (BLW39_RS04405 or BLW39_RS00275) or (BLW39_RS04400 or BLW39_RS00290) or BLW39_RS00375 or (BLW39_RS04415 or BLW39_RS00270 or BLW39_RS04190)

24. CO2 Transporter via Diffusion
   CO2 [extracellular space] <-> CO2 [cytosol]

25. cobalt transport in/out via permease (no H+)
   Co2+ [cytosol] <-> Co2+ [extracellular space]
   Genes: BLW39_RS05320

26. Crotono-betaine ABC transport
   ATP [cytosol] + crotonobetaine [extracellular space] + H2O [cytosol] -> ADP [cytosol] + crotonobetaine [cytosol] + H+ [cytosol] + phosphate [cytosol]
   Genes: BLW39_RS06835 and BLW39_RS06830 and BLW39_RS06835

27. D-Alanine Transport via Proton Symport
   D-alanine [extracellular space] + H+ [extracellular space] <-> D-alanine [cytosol] + H+ [cytosol]
   Genes: (BLW39_RS05905 or BLW39_RS02840) or (unknown gene and (BLW39_RS05905 or BLW39_RS02840))

28. Dextrin uptake via ABC transporter
   ATP [cytosol] + Dextrin [extracellular space] + H2O [cytosol] -> ADP [cytosol] + Dextrin [cytosol] + H+ [cytosol] + phosphate [cytosol]

29. d_Serine transport via proton symport
   H+ [extracellular space] + D-serine [extracellular space] <-> H+ [cytosol] + D-serine [cytosol]
   Genes: BLW39_RS02840 or BLW39_RS05905

30. D-Lactate Transport via Proton Symport
   H+ [extracellular space] + D-lactate [extracellular space] <-> H+ [cytosol] + D-lactate [cytosol]

31. iron (II) transport via ABC system
   ATP [cytosol] + Fe2+ [extracellular space] + H2O [cytosol] -> ADP [cytosol] + Fe2+ [cytosol] + H+ [cytosol] + phosphate [cytosol]

32. iron (III) transport via ABC system, EC 3.6.3.30
   ATP [cytosol] + Fe3+ [extracellular space] + H2O [cytosol] -> ADP [cytosol] + Fe3+ [cytosol] + H+ [cytosol] + phosphate [cytosol]

33. Folate Transport via Proton Symport
   Folate [extracellular space] + H+ [extracellular space] <-> Folate [cytosol] + H+ [cytosol]

34. D-fructose transport in via proton symport reversible
   D-Fructose [extracellular space] + H+ [extracellular space] <-> D-Fructose [cytosol] + H+ [cytosol]

35. Galactitol transport via PEP:Pyr PTS
   galactitol [extracellular space] + Phosphoenolpyruvate [cytosol] -> Galactitol 1-phosphate [cytosol] + Pyruvate [cytosol]
   Genes: unknown gene and BLW39_RS02105 and unknown genes

36. gbbtn[c] ABC transport
   ATP [cytosol] + gamma-butyrobetaine [extracellular space] + H2O [cytosol] -> ADP [cytosol] + gamma-butyrobetaine [cytosol] + H+ [cytosol] + phosphate [cytosol]
   Genes: BLW39_RS06835 and BLW39_RS06830 and BLW39_RS06835

37. D-gluconate transport via proton symport, reversible
   D-gluconate [extracellular space] + H+ [extracellular space] <-> D-gluconate [cytosol] + H+ [cytosol]
   Genes: BLW39_RS01485

38. D-glucose transport via ABC system, EC 3.6.3.17
   ATP [cytosol] + D-glucose [extracellular space] + H2O [cytosol] -> ADP [cytosol] + D-glucose [cytosol] + H+ [cytosol] + phosphate [cytosol]

39. L-glutamine transport via ABC system, EC 3.6.3.21
   ATP [cytosol] + L-glutamine [extracellular space] + H2O [cytosol] -> ADP [cytosol] + L-glutamine [cytosol] + H+ [cytosol] + phosphate [cytosol]
   Genes: (BLW39_RS04225 or BLW39_RS04245 or BLW39_RS05635) and (BLW39_RS05635 or BLW39_RS04240 or BLW39_RS05645 or BLW39_RS04235 or BLW39_RS04215 or BLW39_RS04220) and unknown gene

40. Glycyl-L-asparagine transport via ABC system
   ATP [cytosol] + Glycyl-L-asparagine [extracellular space] + H2O [cytosol] -> ADP [cytosol] + Glycyl-L-asparagine [cytosol] + H+ [cytosol] + phosphate [cytosol]
   Genes: (BLW39_RS00285 or BLW39_RS04395) or (BLW39_RS00275 or BLW39_RS04405) or (BLW39_RS00290 or BLW39_RS04400) or BLW39_RS00375 or (BLW39_RS04415 or BLW39_RS00270 or BLW39_RS04190)

41. Glycyl-L-aspartate transport via ABC system
   ATP [cytosol] + Glycyl-L-aspartate [extracellular space] + H2O [cytosol] -> ADP [cytosol] + Glycyl-L-aspartate [cytosol] + H+ [cytosol] + phosphate [cytosol]
   Genes: (BLW39_RS04395 or BLW39_RS00285) or (BLW39_RS00275 or BLW39_RS04405) or (BLW39_RS00290 or BLW39_RS04400) or BLW39_RS00375 or (BLW39_RS04415 or BLW39_RS00270 or BLW39_RS04190)

42. Glycine betaine transport via ABC system
   ATP [cytosol] + glycine betaine [extracellular space] + H2O [cytosol] -> ADP [cytosol] + glycine betaine [cytosol] + H+ [cytosol] + phosphate [cytosol]
   Genes: (BLW39_RS06830 and BLW39_RS06835 and BLW39_RS06835) or BLW39_RS06830

43. glycerol-3-phosphate transport in via proton symport
   Glycerol 3-phosphate [extracellular space] + H+ [extracellular space] <-> Glycerol 3-phosphate [cytosol] + H+ [cytosol]
   Genes: BLW39_RS02170

44. Gly-Cys ABC transporter
   ATP [cytosol] + Gly-Cys [extracellular space] + H2O [cytosol] -> ADP [cytosol] + Gly-Cys [cytosol] + H+ [cytosol] + phosphate [cytosol]
   Genes: (BLW39_RS04395 or BLW39_RS00285) or (BLW39_RS00275 or BLW39_RS04405) or (BLW39_RS04400 or BLW39_RS00290) or BLW39_RS00375 or (BLW39_RS04190 or BLW39_RS00270 or BLW39_RS04415)

45. Glycyl-L-glutamine transport via ABC system
   ATP [cytosol] + Glycyl-L-glutamine [extracellular space] + H2O [cytosol] -> ADP [cytosol] + Glycyl-L-glutamine [cytosol] + H+ [cytosol] + phosphate [cytosol]
   Genes: (BLW39_RS00285 or BLW39_RS04395) or (BLW39_RS00275 or BLW39_RS04405) or (BLW39_RS04400 or BLW39_RS00290) or BLW39_RS00375 or (BLW39_RS00270 or BLW39_RS04190 or BLW39_RS04415)

46. Glycyl-L-glutamate transport via ABC system
   ATP [cytosol] + Glycyl-L-glutamate [extracellular space] + H2O [cytosol] -> ADP [cytosol] + Glycyl-L-glutamate [cytosol] + H+ [cytosol] + phosphate [cytosol]
   Genes: (BLW39_RS04395 or BLW39_RS00285) or (BLW39_RS04405 or BLW39_RS00275) or (BLW39_RS00290 or BLW39_RS04400) or BLW39_RS00375 or (BLW39_RS04190 or BLW39_RS00270 or BLW39_RS04415)

47. Transport of Glycylleucine by the Apical Pept1 Amino Acid Transporters
   Glycylleucine [extracellular space] + H+ [extracellular space] -> Glycylleucine [cytosol] + H+ [cytosol]
   Genes: (BLW39_RS00285 or BLW39_RS04395) or (BLW39_RS04405 or BLW39_RS00275) or (BLW39_RS04400 or BLW39_RS00290) or BLW39_RS00375 or (BLW39_RS04190 or BLW39_RS00270 or BLW39_RS04415)

48. Glycyl-L-methionine transport via ABC system
   ATP [cytosol] + Glycyl-L-methionine [extracellular space] + H2O [cytosol] -> ADP [cytosol] + Glycyl-L-methionine [cytosol] + H+ [cytosol] + phosphate [cytosol]
   Genes: (BLW39_RS00285 or BLW39_RS04395) or (BLW39_RS00275 or BLW39_RS04405) or (BLW39_RS00290 or BLW39_RS04400) or BLW39_RS00375 or (BLW39_RS04190 or BLW39_RS00270 or BLW39_RS04415)

49. Glycyl-L-phenylalanine transport via ABC system
   ATP [cytosol] + Glycylphenylalanine [extracellular space] + H2O [cytosol] -> ADP [cytosol] + Glycylphenylalanine [cytosol] + H+ [cytosol] + phosphate [cytosol]
   Genes: (BLW39_RS04395 or BLW39_RS00285) or (BLW39_RS00275 or BLW39_RS04405) or (BLW39_RS04400 or BLW39_RS00290) or BLW39_RS00375 or (BLW39_RS04415 or BLW39_RS00270 or BLW39_RS04190)

50. Glycyl-L-proline transport via ABC system
   ATP [cytosol] + Glycylproline [extracellular space] + H2O [cytosol] -> ADP [cytosol] + Glycylproline [cytosol] + H+ [cytosol] + phosphate [cytosol]
   Genes: (BLW39_RS04395 or BLW39_RS00285) or (BLW39_RS04405 or BLW39_RS00275) or (BLW39_RS00290 or BLW39_RS04400) or BLW39_RS00375 or (BLW39_RS00270 or BLW39_RS04190 or BLW39_RS04415)

51. Glycyl-L-tyrosine transport via ABC system
   ATP [cytosol] + Glycyl-L-tyrosine [extracellular space] + H2O [cytosol] -> ADP [cytosol] + Glycyl-L-tyrosine [cytosol] + H+ [cytosol] + phosphate [cytosol]
   Genes: (BLW39_RS04395 or BLW39_RS00285) or (BLW39_RS04405 or BLW39_RS00275) or (BLW39_RS00290 or BLW39_RS04400) or BLW39_RS00375 or (BLW39_RS04415 or BLW39_RS04190 or BLW39_RS00270)

52. Glycine Reversible Transport via Proton Symport
   Glycine [extracellular space] + H+ [extracellular space] <-> Glycine [cytosol] + H+ [cytosol]
   Genes: BLW39_RS05905 or BLW39_RS02840

53. oxidized glutathione irreversible uniport
   Oxidized glutathione [extracellular space] -> Oxidized glutathione [cytosol]

54. H2O Transport via Diffusion
   H2O [extracellular space] <-> H2O [cytosol]

55. Heme transport via ABC system, EC 3.6.3.41
   ATP [cytosol] + H2O [cytosol] + Protoheme [extracellular space] -> ADP [cytosol] + H+ [cytosol] + Protoheme [cytosol] + phosphate [cytosol]

56. Mercury (Hg+2) ABC transporter
   ATP [cytosol] + H2O [cytosol] + Hg2+ [cytosol] -> ADP [cytosol] + H+ [cytosol] + Hg2+ [extracellular space] + phosphate [cytosol]
   Genes: BLW39_RS06400 or BLW39_RS04790

57. L-histidine reversible transport via proton symport
   H+ [extracellular space] + L-histidine [extracellular space] <-> H+ [cytosol] + L-histidine [cytosol]

58. Hypoxanthine Transport
   Hypoxanthine [extracellular space] <-> Hypoxanthine [cytosol]
   Genes: BLW39_RS01250 or BLW39_RS00680

59. L-isoleucine reversible transport via proton symport
   H+ [extracellular space] + L-isoleucine [extracellular space] <-> H+ [cytosol] + L-isoleucine [cytosol]
   Genes: BLW39_RS06460 or BLW39_RS02750

60. L-leucine reversible transport via proton symport
   H+ [extracellular space] + L-leucine [extracellular space] <-> H+ [cytosol] + L-leucine [cytosol]
   Genes: BLW39_RS06460 or BLW39_RS02750

61. L-lysine reversible transport via proton symport
   H+ [extracellular space] + L-lysine [extracellular space] <-> H+ [cytosol] + L-lysine [cytosol]
   Genes: BLW39_RS05090

62. L-methionyl-L-alanine transport via ABC system
   ATP [cytosol] + H2O [cytosol] + L-methionyl-L-alanine [extracellular space] -> ADP [cytosol] + H+ [cytosol] + L-methionyl-L-alanine [cytosol] + phosphate [cytosol]
   Genes: (BLW39_RS00285 or BLW39_RS04395) or (BLW39_RS00275 or BLW39_RS04405) or (BLW39_RS00290 or BLW39_RS04400) or BLW39_RS00375 or (BLW39_RS04415 or BLW39_RS00270 or BLW39_RS04190)

63. D-methionine transport via ABC system
   ATP [cytosol] + H2O [cytosol] + D-Methionine [extracellular space] -> ADP [cytosol] + H+ [cytosol] + D-Methionine [cytosol] + phosphate [cytosol]
   Genes: unknown gene and BLW39_RS05705 and (BLW39_RS05685 or BLW39_RS06870 or BLW39_RS05760 or BLW39_RS05690)

64. L-methionine S-oxide transport via ABC system
   ATP [cytosol] + H2O [cytosol] + L-Methionine Sulfoxide [extracellular space] -> ADP [cytosol] + H+ [cytosol] + L-Methionine Sulfoxide [cytosol] + phosphate [cytosol]
   Genes: (BLW39_RS05760 or BLW39_RS05690 or BLW39_RS06870 or BLW39_RS05685) and unknown gene and BLW39_RS05705

65. L-methionine R-oxide transport via ABC system
   ATP [cytosol] + H2O [cytosol] + L-methionine-R-sulfoxide [extracellular space] -> ADP [cytosol] + H+ [cytosol] + L-methionine-R-sulfoxide [cytosol] + phosphate [cytosol]
   Genes: (BLW39_RS05690 or BLW39_RS05760 or BLW39_RS06870 or BLW39_RS05685) and BLW39_RS05705 and unknown gene

66. L-methionine transport via ABC system
   ATP [cytosol] + H2O [cytosol] + L-methionine [extracellular space] -> ADP [cytosol] + H+ [cytosol] + L-methionine [cytosol] + phosphate [cytosol]
   Genes: unknown gene and BLW39_RS05705 and (BLW39_RS06870 or BLW39_RS05760 or BLW39_RS05690 or BLW39_RS05685)

67. Menaquinone secretion (menaquinone 7)
   Menaquinone 7 [extracellular space] -> Menaquinone 7 [cytosol]

68. Menaquinone Secretion/ Uptake (Menaquinone 8)
   Menaquinone 8 [cytosol] <-> Menaquinone 8 [extracellular space]

69. mannitol transport in via proton symport
   H+ [extracellular space] + D-Mannitol [extracellular space] <-> H+ [cytosol] + D-Mannitol [cytosol]

70. manganese transport via ABC system, EC 3.6.3.35
   ATP [cytosol] + H2O [cytosol] + Mn2+ [extracellular space] -> ADP [cytosol] + H+ [cytosol] + Mn2+ [cytosol] + phosphate [cytosol]
   Genes: unknown gene and BLW39_RS06435 and BLW39_RS06430 and BLW39_RS06440

71. manganese transport in via proton symport
   H+ [extracellular space] + Mn2+ [extracellular space] -> H+ [cytosol] + Mn2+ [cytosol]
   Genes: BLW39_RS04100 or BLW39_RS04095

72. Nicotinic acid transport by proton symport reversible
   H+ [cytosol] + Nicotinate [cytosol] <-> H+ [extracellular space] + Nicotinate [extracellular space]

73. Sodium Proton Antiporter (H:Na Is 1:1)
   H+ [extracellular space] + Sodium [cytosol] <-> H+ [cytosol] + Sodium [extracellular space]
   Genes: (BLW39_RS00505 or BLW39_RS01700 or BLW39_RS00955) or ((BLW39_RS00955 or BLW39_RS00505 or BLW39_RS01700) and unknown gene)

74. Transport of Ammonium ion, EC 3.2.1.18
   Ammonium [extracellular space] <-> Ammonium [cytosol]

75. nickel transport via ABC system, EC 3.6.3.24
   ATP [cytosol] + H2O [cytosol] + nickel [extracellular space] -> ADP [cytosol] + H+ [cytosol] + nickel [cytosol] + phosphate [cytosol]
   Genes: BLW39_RS01620

76. O2 transport in via diffusion
   O2 [extracellular space] -> O2 [cytosol]

77. Lead (Pb+2) ABC transporter
   ATP [cytosol] + H2O [cytosol] + Lead [cytosol] -> ADP [cytosol] + H+ [cytosol] + Lead [extracellular space] + phosphate [cytosol]
   Genes: BLW39_RS06400 or BLW39_RS04790

78. L-phenylalanine reversible transport via proton symport
   H+ [extracellular space] + L-phenylalanine [extracellular space] <-> H+ [cytosol] + L-phenylalanine [cytosol]

79. phosphate transport via ABC system, EC 3.6.3.27
   ATP [cytosol] + H2O [cytosol] + phosphate [extracellular space] -> ADP [cytosol] + H+ [cytosol] + 2 phosphate [cytosol]
   Genes: BLW39_RS03340 and BLW39_RS03350 and (BLW39_RS03335 or BLW39_RS03330) and BLW39_RS03345

80. Pantothenate transport via ECF transporter
   ATP [cytosol] + H2O [cytosol] + (R)-Pantothenate [extracellular space] -> ADP [cytosol] + H+ [cytosol] + phosphate [cytosol] + (R)-Pantothenate [cytosol]

81. Putrescine-ABC transport, EC 3.6.3.31
   ATP [cytosol] + H2O [cytosol] + Putrescine [extracellular space] -> ADP [cytosol] + H+ [cytosol] + phosphate [cytosol] + Putrescine [cytosol]
   Genes: unknown gene and BLW39_RS06160 and BLW39_RS06170 and BLW39_RS06155 and unknown gene and BLW39_RS06165 and unknown gene

82. riboflavin transport in via proton symport reversible
   H+ [extracellular space] + Riboflavin [extracellular space] <-> H+ [cytosol] + Riboflavin [cytosol]
   Genes: BLW39_RS02245

83. L-serine reversible transport via proton symport
   H+ [extracellular space] + L-serine [extracellular space] <-> H+ [cytosol] + L-serine [cytosol]
   Genes: BLW39_RS05905 or BLW39_RS02840

84. Siroheme transport via ABC system
   ATP [cytosol] + H2O [cytosol] + Siroheme [extracellular space] -> ADP [cytosol] + H+ [cytosol] + phosphate [cytosol] + Siroheme [cytosol]

85. sulfate transport in via proton symport
   H+ [extracellular space] + sulfate [extracellular space] <-> H+ [cytosol] + sulfate [cytosol]

86. spermidine transport via ABC system, EC 3.6.3.31
   ATP [cytosol] + H2O [cytosol] + Spermidine [extracellular space] -> ADP [cytosol] + H+ [cytosol] + phosphate [cytosol] + Spermidine [cytosol]
   Genes: BLW39_RS06155 and unknown gene and BLW39_RS06165 and unknown genes and BLW39_RS06170 and BLW39_RS06160

87. succinate transport via proton symport
   H+ [extracellular space] + Succinate [extracellular space] <-> H+ [cytosol] + Succinate [cytosol]

88. thiamine transport via ABC system
   ATP [cytosol] + H2O [cytosol] + Thiamin [extracellular space] -> ADP [cytosol] + H+ [cytosol] + phosphate [cytosol] + Thiamin [cytosol]
   Genes: BLW39_RS02205 and BLW39_RS02200 and unknown gene

89. L-tryptophan reversible transport via proton symport
   H+ [extracellular space] + L-tryptophan [extracellular space] <-> H+ [cytosol] + L-tryptophan [cytosol]

90. L-tyrosine reversible transport via proton symport
   H+ [extracellular space] + L-tyrosine [extracellular space] <-> H+ [cytosol] + L-tyrosine [cytosol]

91. uracil transport in via proton symport
   H+ [extracellular space] + uracil [extracellular space] -> H+ [cytosol] + uracil [cytosol]
   Genes: BLW39_RS05160

92. L-valine reversible transport via proton symport
   H+ [extracellular space] + L-valine [extracellular space] <-> H+ [cytosol] + L-valine [cytosol]
   Genes: BLW39_RS02750 or BLW39_RS06460

93. xanthine transport in via proton symport
   H+ [extracellular space] + Xanthine [extracellular space] <-> H+ [cytosol] + Xanthine [cytosol]
   Genes: BLW39_RS06550

94. Major Facilitator(MFS) TCDB:2.A.1.14.6
   Chloride [extracellular space] <-> Chloride [cytosol]
   Genes: BLW39_RS04785

95. Copper transport via ABC system, EC 3.6.3.4
   ATP [cytosol] + Cu2+ [extracellular space] + H2O [cytosol] -> ADP [cytosol] + Cu2+ [cytosol] + H+ [cytosol] + phosphate [cytosol]
   Genes: BLW39_RS04790 or BLW39_RS06400

96. Copper export via ATPase, EC 3.6.3, 3.6.3.4
   ATP [cytosol] + Cu2+ [cytosol] + H2O [cytosol] -> ADP [cytosol] + Cu2+ [extracellular space] + H+ [cytosol] + phosphate [cytosol]
   Genes: BLW39_RS04790 or BLW39_RS06400

97. magnesium transport via ABC system, EC 3.6.3.2
   ATP [cytosol] + H2O [cytosol] + magnesium [extracellular space] -> ADP [cytosol] + H+ [cytosol] + magnesium [cytosol] + phosphate [cytosol]

98. magnesium transport in/out via permease (no H+)
   magnesium [cytosol] <-> magnesium [extracellular space]
   Genes: BLW39_RS05320

Genes: BLW39_RS04395, BLW39_RS00285, BLW39_RS00275, BLW39_RS04405, BLW39_RS04400, BLW39_RS00290, BLW39_RS00375, BLW39_RS04190, BLW39_RS00270, BLW39_RS04415, BLW39_RS06830, BLW39_RS06835, BLW39_RS00525, BLW39_RS06400, BLW39_RS04790, BLW39_RS04105, BLW39_RS03830, BLW39_RS05320, BLW39_RS05905, BLW39_RS02840, BLW39_RS02105, BLW39_RS01485, BLW39_RS04225, BLW39_RS04245, BLW39_RS05635, BLW39_RS04240, BLW39_RS05645, BLW39_RS04235, BLW39_RS04215, BLW39_RS04220, BLW39_RS02170, BLW39_RS01250, BLW39_RS00680, BLW39_RS06460, BLW39_RS02750, BLW39_RS05090, BLW39_RS05705, BLW39_RS05685, BLW39_RS06870, BLW39_RS05760, BLW39_RS05690, BLW39_RS06435, BLW39_RS06430, BLW39_RS06440, BLW39_RS04100, BLW39_RS04095, BLW39_RS00505, BLW39_RS01700, BLW39_RS00955, BLW39_RS01620, BLW39_RS03340, BLW39_RS03350, BLW39_RS03335, BLW39_RS03330, BLW39_RS03345, BLW39_RS06160, BLW39_RS06170, BLW39_RS06155, BLW39_RS06165, BLW39_RS02245, BLW39_RS02205, BLW39_RS02200, BLW39_RS05160, BLW39_RS06550, BLW39_RS01315, BLW39_RS06005, BLW39_RS04655, BLW39_RS04785

Subsystem: Transport, extracellular